Organism: Hordeum vulgare

Inferred computationally, by protein orthology, from the curated rice pathway; names of forms and residue numbers follow that pathway's proteins.

Steps:

Step 1: Conversion of Glu-6P into Inositol-3P
Glc6P -> I3P
Compartment: cytosol
Catalysed by: LOC123449453, inositol-3-phosphate synthase activity (EC 5.5.1.4)
Where:
  Glc6P = D-glucopyranose 6-phosphate
  I3P = 1D-myo-inositol 3-phosphate
Leads on, in another pathway, to: Conversion of Inositol-3P into InsP2

Participating genes (1): LOC123449453

Name of the pathway: Myo-inositol biosynthesis
Plant Reactome R-HVU-1119378; GO: inositol biosynthetic process (GO:0006021)

Parent pathway: Secondary metabolism